61622 (GEMsforTrophicLevels): Galactose metabolism
Organism: Rhinopithecus roxellana
18 reactions and 30 genes.

1. HMR_3944, EC 2.7.7.9
   glucose-1-phosphate + H+ + UTP => PPi + UDP-glucose  (cytosol)
   Genes: UGP2
   Evidence: PMID 223665, 4433565, 4436332, 6318818, 6320876, 8612650

2. HMR_4128, EC 5.1.3.2
   UDP-galactose <=> UDP-glucose  (cytosol)
   Genes: GALE
   Evidence: PMID 191453, 845161

3. HMR_4130, EC 2.7.1.6
   ATP + galactose => ADP + alpha-D-galactose-1-phosphate + H+  (cytosol)
   Genes: GALK1 or ENSRROG00000031484 or GALK2

4. HMR_4303, EC 3.2.1.10, 3.2.1.20, 3.2.1.48
   H2O + sucrose => fructose + glucose  (extracellular)
   Genes: GAA or MGAM or GANC or SI
   Evidence: PMID 12055199

5. HMR_4832, EC 3.2.1.23
   3-keto-beta-D-galactose + glucose <=> 3-ketolactose + H2O  (extracellular)
   Genes: GLB1 and GLB1L and LCT
   Evidence: PMID 3109378

6. Lactose: (Acceptor) 3-Oxidoreductase, EC 1.1.99.13
   lactose + NAD+ <=> 3-ketolactose + H+ + NADH  (extracellular)

7. HMR_4414, EC 2.7.1.6
   ATP + galactose => ADP + galactose-1-phosphate + H+  (cytosol)
   Genes: FAM227B or GALK1 or ENSRROG00000031484 or GALK2
   Evidence: PMID 8908517

8. HMR_4415, EC 3.2.1.23, 3.2.1.108
   H2O + lactose => galactose + glucose  (extracellular)
   Genes: GLB1 and GLB1L and LCT
   Evidence: PMID 6786877

9. HMR_4416, EC 3.2.1.22, 3.2.1.23
   galactosylglycerol + H2O => galactose + glycerol  (extracellular)
   Genes: LOC104657953 or LOC104657958 or GLB1 or GLA
   Evidence: PMID 3569296

10. HMR_7674, EC 2.4.1.22
   glucose + UDP-galactose => H+ + lactose + UDP  (Golgi apparatus)
   Genes: B4GALT2 or LALBA or B4GALT1

11. Ketohexokinase, EC 2.7.1.3
   ATP + D-tagatose => ADP + D-tagatose-6-phosphate + H+  (cytosol)
   Genes: KHK

12. HMR_4774, EC 2.7.1.11
   CDP + H+ + tagatose-1,6-bisphosphate <=> CTP + D-tagatose-6-phosphate  (cytosol)
   Genes: PFKP or PFKM or PFKL
   Evidence: PMID 131802, 1810251, 193556, 2987258, 6091737

13. HMR_4775, EC 2.7.1.11
   D-tagatose-6-phosphate + ITP <=> H+ + IDP + tagatose-1,6-bisphosphate  (cytosol)
   Genes: PFKP or PFKM or PFKL
   Evidence: PMID 131802, 1810251

14. Fructose-Bisphosphate Aldolase, EC 4.1.2.13
   D-tagatose-6-phosphate <=> DHAP + glyceraldehyde  (cytosol)
   Genes: ENSRROG00000009255 or ALDOB or ALDOC or LOC115895231 or ENSRROG00000043258

15. D-Tagatose 1-Phosphate D-Glyceraldehyde-3-Phosphate-Lyase, EC 4.1.2.13
   D-Tagatose 1-Phosphate <=> DHAP + glyceraldehyde  (cytosol)
   Genes: ALDOB
   Evidence: PMID 2996495, 6284103, 6298387

16. HMR_8764, EC 3.2.1.108
   H2O + lactose => galactose + glucose  (lysosome)
   Genes: LCT

17. HMR_8766, EC 1.1.1.21
   galactose + H+ + NADPH <=> galactitol + NADP+  (cytosol)
   Genes: AKR1B1 or ENSRROG00000045739

18. Ketohexokinase (D-Tagatose), EC 2.7.1.3
   ATP + D-tagatose => ADP + H+ + D-Tagatose 1-Phosphate  (cytosol)
   Genes: KHK
   Evidence: PMID 2996495, 6284103, 6298387

Genes: UGP2, GALE, GALK1, ENSRROG00000031484, GALK2, GAA, MGAM, GANC, SI, FAM227B, GLB1, GLB1L, LCT, LOC104657953, LOC104657958, GLA, PFKP, PFKM, PFKL, B4GALT2, LALBA, B4GALT1, KHK, ENSRROG00000009255, ALDOB, ALDOC, LOC115895231, ENSRROG00000043258, AKR1B1, ENSRROG00000045739